TACC2
Organism: Homo sapiens
Evidence: text mining, prediction, high-throughput screens or automatic expansion of pathway diagrams; not curated as such by hand
Identifier: O95359
Protein name: Transforming acidic coiled-coil-containing protein 2

Text-mined or predicted regulation:
- AR (Androgen receptor) induces transcription of TACC2 [ExTRI, HTRIdb, ReMap, DoRothEA confidence D; PMID 22456197, 20610535]
- Transcription factors without a cited paper, each regulates transcription of TACC2: AHR, ARNT, ATF3, BACH1, CBX2, CEBPB, CREB1, ESR2, ESRRA, FOSL2, FOXA2, GRHL2, HOXB13, HSF1, KDM5B, KLF4, KLF5, KLF6, KLF9, MAFF, MAFK, MAX, MITF, MNT, MXI1, MYCN, NCOA2, NCOA3, NME2, NR1H2, NR2F6, NR3C1, PDX1, PGR, PPARG, PROX1, RFX5, RUNX2, RXRA, SETDB1, SIX2, SOX9, SREBF2, SRF, TCF12, TCF4, TCF7L2, TFAP4, TP53, TWIST1, USF1, USF2, VDR, XBP1, YY1, ZC3H8, ZHX1, ZNF143, ZNF175, ZNF384, ZNF750 [ReMap, DoRothEA confidence D]; ASCL1, CDX2, ELF3, NANOG, NFKB2, SMAD3, SNAI2, STAT3, TEAD4 [HOCOMOCO, ReMap, DoRothEA confidence C]; CEBPA, CTCF, ESR1, FOS, FOXA1, GATA2, HNF4A, PRDM14, ZNF263 [PAZAR, ReMap, DoRothEA confidence B]; E2F1, EGR1, FOXP1, GATA3, SOX2 [PAZAR, DoRothEA confidence D]; EP300 [ENCODE-proximal]; ETS1, FOSL1, HNF4G, JUN, JUND, MAFB, MYOD1, NR2F1 [JASPAR, ReMap, DoRothEA confidence C]; POU5F1 [HOCOMOCO, JASPAR, ReMap, DoRothEA confidence C]; STAT1 [HOCOMOCO, PAZAR, DoRothEA confidence C]; TFAP2C [HOCOMOCO, PAZAR, ReMap, DoRothEA confidence B]